Pathway: Protein export - Aliisedimentitalea scapharcae
KEGG pathway asca03060
Organism: Aliisedimentitalea scapharcae (Prokaryotes > Bacteria > Alphaproteobacteria > Aliisedimentitalea)
Genes are placed on KEGG's reference pathway by orthology. The organism may not use every step.
Class: Genetic Information Processing > Folding, sorting and degradation

[Genes]
* secY (QEZ52_02155): (GenBank) preprotein translocase subunit SecY [K03076]
* secE (QEZ52_20380): (GenBank) preprotein translocase subunit SecE [K03073]
* secG (QEZ52_18640): (GenBank) preprotein translocase subunit SecG [K03075]
* secD (QEZ52_09195): (GenBank) protein translocase subunit SecD [K03072]
* secF (QEZ52_09200): (GenBank) protein translocase subunit SecF [K03074]
* yajC (QEZ52_09190): (GenBank) preprotein translocase subunit YajC [K03210]
* yidC (QEZ52_02270): (GenBank) membrane protein insertase YidC [K03217]
* secA (QEZ52_01575): (GenBank) preprotein translocase subunit SecA [K03070; EC 7.4.2.8]
* QEZ52_22520: preprotein translocase subunit SecA [K03070; EC 7.4.2.8]
* secB (QEZ52_01275): (GenBank) protein-export chaperone SecB [K03071]
* ffh (QEZ52_03170): (GenBank) signal recognition particle protein [K03106; EC 3.6.5.4]
* ffs (QEZ52_04200): (GenBank) signal recognition particle sRNA small type [K01983]
* ftsY (QEZ52_18480): (GenBank) signal recognition particle-docking protein FtsY [K03110]
* QEZ52_14345: twin-arginine translocase TatA/TatE family subunit [K03116]
* tatB (QEZ52_14340): (GenBank) Sec-independent protein translocase protein TatB [K03117]
* tatC (QEZ52_14335): (GenBank) twin-arginine translocase subunit TatC [K03118]
* lepB (QEZ52_03425): (GenBank) signal peptidase I [K03100; EC 3.4.21.89]
* lspA (QEZ52_20415): (GenBank) signal peptidase II [K03101; EC 3.4.23.36]
* lspA (QEZ52_23440): (GenBank) signal peptidase II [K03101; EC 3.4.23.36]
